Pyridoxal 5'-phosphate salvage in Pectobacterium carotovorum subsp. carotovorum PC1

Class: Cofactor metabolism. Proteins placed by automatic annotation (unreviewed entries).

Sub-pathway: pyridoxal 5'-phosphate from pyridoxal
Step 1 of 1: pyridoxal kinase (EC 2.7.1.35). Genes: pdxY (PC1_2376, C6DK24)
  pyridoxal + ATP = pyridoxal 5'-phosphate + ADP + H(+) [RHEA:10224]

Sub-pathway: pyridoxal 5'-phosphate from pyridoxine 5'-phosphate
Step 1 of 1: pyridoxal 5'-phosphate synthase (EC 1.4.3.5). Genes: pdxH (PC1_2378, C6DK26)
  pyridoxine 5'-phosphate + O2 = pyridoxal 5'-phosphate + H2O2 [RHEA:15149]
  pyridoxamine 5'-phosphate + O2 + H2O = pyridoxal 5'-phosphate + H2O2 + NH4(+) [RHEA:15817]
